# Sulfur metabolism - Paracoccus alcaliphilus
KEGG pathway palp00920
Organism: Paracoccus alcaliphilus (Prokaryotes > Bacteria > Alphaproteobacteria > Paracoccus)
The steps and any description are KEGG's general ones. This genome's genes are matched to them by orthology.
Class: Metabolism > Energy metabolism

Cysteine biosynthesis, serine => cysteine (module M00021, complete in this genome):
1) L-Serine => O-Acetyl-L-serine. L-Serine + Acetyl-CoA <=> O-Acetyl-L-serine + CoA (R00586, EC 2.3.1.30). Catalysed by serine O-acetyltransferase: cysE (JHW40_16740), JHW40_22435.
2) O-Acetyl-L-serine + Hydrogen sulfide => L-Cysteine. O-Acetyl-L-serine + Hydrogen sulfide <=> L-Cysteine + Acetate (R00897, EC 2.5.1.47). Catalysed by cysteine synthase: JHW40_12995.

Assimilatory sulfate reduction, sulfate => H2S (module M00176, partly present):
1) Sulfate <=> Adenylyl sulfate. ATP + Sulfate <=> Diphosphate + Adenylyl sulfate (R00529, EC 2.7.7.4). Catalysed by bifunctional enzyme CysN/CysC: cysN (JHW40_20785); sulfate adenylyltransferase subunit 2: cysD (JHW40_20780).
2) Adenylyl sulfate => 3'-Phosphoadenylyl sulfate. ATP + Adenylyl sulfate <=> ADP + 3'-Phosphoadenylyl sulfate (R00509, EC 2.7.1.25). Catalysed by bifunctional enzyme CysN/CysC: cysN.
3) 3'-Phosphoadenylyl sulfate => Sulfite. Thioredoxin + 3'-Phosphoadenylyl sulfate <=> Thioredoxin disulfide + Sulfite + Adenosine 3',5'-bisphosphate (R02021, EC 1.8.4.8). Catalysed by phosphoadenosine phosphosulfate reductase: JHW40_17010.
4) Sulfite <=> Hydrogen sulfide. Hydrogen sulfide + 3 NADP+ + 3 H2O <=> Sulfite + 3 NADPH + 3 H+ (R00858, EC 1.8.1.2). Catalysed by sulfite reductase (NADPH) hemoprotein beta-component: JHW40_17005.

Dimethylsulfoniopropionate (DMSP) degradation, demethylation pathway, DMSP => methanethiol (module M00990, partly present):
1) S,S-Dimethyl-beta-propiothetin => 3-(Methylthio)propanoate. Reaction R10333. No gene is listed for this step.
2) 3-(Methylthio)propanoate => 3-(Methylthio)propanoyl-CoA. ATP + 3-(Methylthio)propanoate + CoA <=> AMP + Diphosphate + 3-(Methylthio)propanoyl-CoA (R10820, EC 6.2.1.44). Catalysed by 3-(methylthio)propionyl---CoA ligase: JHW40_21575.
3) 3-(Methylthio)propanoyl-CoA => 3-(Methylthio)acryloyl-CoA. 3-(Methylthio)propanoyl-CoA + Acceptor <=> 3-(Methylthio)acryloyl-CoA + Reduced acceptor (R11130, EC 1.3.99.41). Catalysed by 3-(methylsulfanyl)propanoyl-CoA dehydrogenase: JHW40_05990, JHW40_11185.
4) 3-(Methylthio)acryloyl-CoA => Methanethiol + Acetaldehyde. Reaction R10936. No gene is listed for this step.

Further reactions:
* Hydrogen sulfide => Sulfur. Hydrogen sulfide + 2 Ferricytochrome c <=> Sulfur + 2 Ferrocytochrome c + 2 H+ (R09499, EC 1.8.2.3). Catalysed by sulfide dehydrogenase [flavocytochrome c] flavoprotein chain: JHW40_20405.
* 3'-Phosphoadenylyl sulfate => Adenylyl sulfate. 3'-Phosphoadenylyl sulfate + H2O <=> Adenylyl sulfate + Orthophosphate (R00508, EC 3.1.3.7). Catalysed by 3'(2'), 5'-bisphosphate nucleotidase: cysQ (JHW40_05630).
* O-Succinyl-L-homoserine + Hydrogen sulfide => Succinate + L-Homocysteine. O-Succinyl-L-homoserine + Hydrogen sulfide <=> L-Homocysteine + Succinate (R01288, EC 2.5.1.48, 2.5.1.-). Catalysed by cystathionine gamma-synthase: JHW40_08035; O-succinylhomoserine sulfhydrylase: metZ (JHW40_15645).
* Thiosulfate => Sulfite. Thiosulfate + Cyanide ion <=> Sulfite + Thiocyanate (R01931, EC 2.8.1.1). Catalysed by thiosulfate/3-mercaptopyruvate sulfurtransferase: sseA (JHW40_00140), JHW40_19905.
* L-Homoserine => O-Succinyl-L-homoserine. Succinyl-CoA + L-Homoserine <=> CoA + O-Succinyl-L-homoserine (R01777, EC 2.3.1.46). Catalysed by homoserine O-succinyltransferase/O-acetyltransferase: JHW40_10435.
* Alkanesulfonate => Sulfite. Alkanesulfonate + Reduced FMN + Oxygen <=> Aldehyde + FMN + Sulfite + H2O (R07210, EC 1.14.14.5). Catalysed by FMN reductase: JHW40_19165; alkanesulfonate monooxygenase: JHW40_22465.
* Methanesulfonic acid => Sulfite. Methanesulfonic acid + Reduced FMN + Oxygen <=> FMN + Sulfite + H2O + Formaldehyde (R10206, EC 1.14.14.34, 1.14.14.5). Catalysed by FMN reductase: JHW40_19165; alkanesulfonate monooxygenase: JHW40_22465.

Other genes on the map:
* cysA (JHW40_00640): sulfate ABC transporter ATP-binding protein [K02045; EC 7.3.2.3]
* JHW40_21620: sulfate/molybdate ABC transporter ATP-binding protein [K02045; EC 7.3.2.3]
* cysT (JHW40_00630): sulfate ABC transporter permease subunit CysT [K02046]
* cysT (JHW40_21610): sulfate ABC transporter permease subunit CysT [K02046]
* cysW (JHW40_00635): sulfate ABC transporter permease subunit CysW [K02047]
* cysW (JHW40_21605): sulfate ABC transporter permease subunit CysW [K02047]
* JHW40_21615: sulfate ABC transporter substrate-binding protein [K02048]
* JHW40_23585: ATP-binding cassette domain-containing protein [K10831; EC 7.6.2.7]
* tauA (JHW40_23590): taurine ABC transporter substrate-binding protein [K15551]
* JHW40_23625: ABC transporter substrate-binding protein [K15551]
* JHW40_23580: ABC transporter permease subunit [K15552]
* JHW40_09175: ABC transporter substrate-binding protein [K15553]
* JHW40_22450: ABC transporter substrate-binding protein [K15553]
* JHW40_09170: ABC transporter permease [K15554]
* JHW40_22460: ABC transporter permease [K15554]
* JHW40_22455: ABC transporter ATP-binding protein [K15555; EC 7.6.2.14]
* JHW40_00625: sulfate ABC transporter substrate-binding protein [K23163]

Modules complete in this genome:
* Cysteine biosynthesis, serine => cysteine (M00021)
